# Selenocompound metabolism - Iodobacter fluviatilis
KEGG pathway ifl00450
Organism: Iodobacter fluviatilis (Prokaryotes > Bacteria > Betaproteobacteria > Iodobacter)
Genes are placed on KEGG's reference pathway by orthology. The organism may not use every step.
Only part of this genome's gene assignments is listed here.
Class: Metabolism > Metabolism of other amino acids

Reactions:
* L-Selenocystathionine => Selenohomocysteine. L-Selenocystathionine + H2O <=> Selenohomocysteine + Ammonia + Pyruvate (R04941, EC 4.4.1.13). Catalysed by cysteine-S-conjugate beta-lyase: C1H71_13890.
* Selenite => Hydrogen selenide. Hydrogen selenide + 3 NADP+ + 3 H2O <=> Selenite + 3 NADPH + 5 H+ (R03596, EC 1.8.1.9). Catalysed by thioredoxin reductase (NADPH): trxB (C1H71_18860).
* Methylselenic acid => Methaneselenol. 2 NADPH + 2 H+ + Methylselenic acid <=> 2 NADP+ + 2 H2O + Methaneselenol (R09372, EC 1.8.1.9). Catalysed by thioredoxin reductase (NADPH): trxB.
